One subsystem of EMBL GEMs Gemmata obscuriglobus UQM 2246, a genome-scale metabolic model of Gemmata obscuriglobus UQM 2246: 11 reactions and 10 genes.
The model file names no subsystems; reactions are grouped by the subsystem or pathway that their identifiers have in BiGG, VMH, KEGG or MetaCyc, so a group may be only a fragment of its pathway.

1. Acetolactate synthase, EC 2.2.1.6
   H+ + 2 Pyruvate → (S)-2-Acetolactate + CO2  (cytosol)
   Genes: WP_010049302.1 or (WP_010040078.1 and WP_010045777.1) or (WP_010040078.1 and WP_010049302.1)

2. Ketol-acid reductoisomerase (2,3-dihydroxy-3-methylbutanoate), EC 1.1.1.86
   (R)-2,3-Dihydroxy-3-methylbutanoate + Nicotinamide adenine dinucleotide phosphate ⇌ (S)-2-Acetolactate + H+ + Nicotinamide adenine dinucleotide phosphate - reduced  (cytosol)

3. Dihydroxy-acid dehydratase (2,3-dihydroxy-3-methylbutanoate), EC 4.2.1.9
   (R)-2,3-Dihydroxy-3-methylbutanoate → 3-Methyl-2-oxobutanoate + H2O  (cytosol)
   Genes: WP_010041083.1 or WP_010048993.1 or WP_029601188.1

4. Valine transaminase, EC 2.6.1.6
   2-Oxoglutarate + L-Valine ⇌ 3-Methyl-2-oxobutanoate + L-Glutamate  (cytosol)
   Genes: WP_010038779.1 or WP_010053537.1

5. Isoleucine transaminase, EC 2.6.1.42
   2-Oxoglutarate + L-Isoleucine ⇌ (S)-3-Methyl-2-oxopentanoate + L-Glutamate  (cytosol)
   Genes: WP_010038779.1 or WP_010053537.1

6. Leucine transaminase, EC 2.6.1.67
   2-Oxoglutarate + L-Leucine ⇌ 4-Methyl-2-oxopentanoate + L-Glutamate  (cytosol)
   Genes: WP_010038779.1

7. Leucine transaminase (irreversible), EC 2.6.1.67
   4-Methyl-2-oxopentanoate + L-Glutamate → 2-Oxoglutarate + L-Leucine  (cytosol)
   Genes: WP_010053537.1

8. L-threonine deaminase, EC 4.3.1.19
   L-Threonine → 2-Oxobutanoate + Ammonium  (cytosol)
   Genes: WP_010049313.1 or WP_010050147.1

9. 2-aceto-2-hydroxybutanoate synthase, EC 2.2.1.6
   2-Oxobutanoate + H+ + Pyruvate → (S)-2-Aceto-2-hydroxybutanoate + CO2  (cytosol)
   Genes: (WP_010040078.1 and WP_010045777.1) or (WP_010040078.1 and WP_010049302.1)

10. Ketol-acid reductoisomerase (2-Acetolactate), EC 1.1.1.86
   (S)-2-Aceto-2-hydroxybutanoate + H+ + Nicotinamide adenine dinucleotide phosphate - reduced ⇌ (R)-2,3-Dihydroxy-3-methylpentanoate + Nicotinamide adenine dinucleotide phosphate  (cytosol)

11. Dihydroxy-acid dehydratase (2,3-dihydroxy-3-methylpentanoate), EC 4.2.1.9
   (R)-2,3-Dihydroxy-3-methylpentanoate → (S)-3-Methyl-2-oxopentanoate + H2O  (cytosol)
   Genes: WP_010041083.1 or WP_010048993.1 or WP_029601188.1

Genes: WP_010040078.1, WP_010045777.1, WP_010049302.1, WP_010041083.1, WP_010048993.1, WP_029601188.1, WP_010038779.1, WP_010053537.1, WP_010049313.1, WP_010050147.1

Subsystem: Valine, leucine, and isoleucine metabolism